Solute transport > carrier-mediated transport > MFS superfamily > OCT family > nicotinate transporter (NiaP-type)
Arabidopsis thaliana, MapMan bin assignment (Mercator4 X4, Ensembl Plants 39)

Identifier: 24.2.2.3.1
Parent bin: Solute transport > carrier-mediated transport > MFS superfamily > OCT family

Genes assigned to this bin (1):
- NiaP (Major facilitator superfamily protein)
